Organism: Gemmiger formicilis. Proteins placed by automatic annotation (unreviewed entries).

Member: tRNA (guanine(46)-N(7))-methyltransferase (EC 2.1.1.33). Genes: trmB (SAMN02745178_00606, A0A1T4WGN2)
  guanosine(46) in tRNA + S-adenosyl-L-methionine = N(7)-methylguanosine(46) in tRNA + S-adenosyl-L-homocysteine [RHEA:42708]

Pathway: N(7)-methylguanine-tRNA biosynthesis (trna modification) in Gemmiger formicilis.
